Organism: Ostreococcus lucimarinus
Source: MapMan bin assignment (Mercator4 X4, Ensembl Plants 39)

Photoreactivation (5):
- OSTLU_41733 (predicted protein)
- OSTLU_36787 (predicted protein)
- OSTLU_45715 (hypothetical protein)
- OSTLU_31489 (hypothetical protein)
- OSTLU_30886 (predicted protein)

Base excision (12):
OSTLU_16969 OSTLU_16988 OSTLU_31440 OSTLU_32206 OSTLU_42373 OSTLU_4304 OSTLU_4352 OSTLU_43577 OSTLU_5639 OSTLU_5808 OSTLU_9118 OSTLU_94976

Nucleotide excision (8):
OSTLU_18495 OSTLU_26944 OSTLU_34480 OSTLU_27487 OSTLU_19106 OSTLU_26305 OSTLU_41034 OSTLU_31762

Mismatch (5):
OSTLU_28688, OSTLU_40782, OSTLU_432, OSTLU_49314, OSTLU_51248

Nonhomologous end-joining (2):
OSTLU_26493, OSTLU_16311

Homologous recombination (10):
OSTLU_43144, OSTLU_13915, OSTLU_28271, OSTLU_28736, OSTLU_5620, OSTLU_32662, OSTLU_32670, OSTLU_29255, OSTLU_13624, OSTLU_38527

MapMan bin: DNA damage response > DNA repair mechanisms
Identifier: 14.5
Parent bin: DNA damage response
Child terms with annotated genes: DNA damage response > DNA repair mechanisms > photoreactivation (5); DNA damage response > DNA repair mechanisms > base excision repair (BER) (12); DNA damage response > DNA repair mechanisms > nucleotide excision repair (NER) (8); DNA damage response > DNA repair mechanisms > mismatch repair (MMR) (5); DNA damage response > DNA repair mechanisms > nonhomologous end-joining repair (NHEJ) (2); DNA damage response > DNA repair mechanisms > homologous recombination repair (HR) (10)
